A KEGG organism pathway
Organism: Methanoregula boonei (Prokaryotes > Archaea > Methanobacteriota > Methanoregula)
The steps and any description are KEGG's general ones. This genome's genes are matched to them by orthology.

Reaction sequence 1 (genes listed for only part of it):
1) alpha-D-Glucose => alpha-D-Glucose 6-phosphate. alpha-D-Glucose + ADP <=> alpha-D-Glucose 6-phosphate + AMP (R09085, EC 2.7.1.147). Catalysed by ADP-dependent phosphofructokinase/glucokinase: Mboo_1525.
2) alpha-D-Glucose 6-phosphate <=> D-Fructose 6-phosphate (R13199, EC 5.3.1.9). Catalysed by glucose-6-phosphate isomerase, archaeal: Mboo_2325.
3) D-Fructose 6-phosphate => D-Fructose 1,6-bisphosphate. ATP + D-Fructose 6-phosphate <=> ADP + D-Fructose 1,6-bisphosphate (R00756, EC 2.7.1.11). Catalysed by ATP-dependent phosphofructokinase / diphosphate-dependent phosphofructokinase: Mboo_1941. Alternatively: ADP + D-Fructose 6-phosphate <=> AMP + D-Fructose 1,6-bisphosphate (R05805, EC 2.7.1.146). Catalysed by ADP-dependent phosphofructokinase/glucokinase: Mboo_1525.
4) D-Fructose 1,6-bisphosphate <=> Glycerone phosphate + D-Glyceraldehyde 3-phosphate (R01068, EC 4.1.2.13). Catalysed by fructose 1,6-bisphosphate aldolase/phosphatase: Mboo_1612; fructose-bisphosphate aldolase, class II: Mboo_1611; fructose-bisphosphate aldolase / 2-amino-3,7-dideoxy-D-threo-hept-6-ulosonate synthase: Mboo_1558, Mboo_1557.
5) Glycerone phosphate <=> D-Glyceraldehyde 3-phosphate. D-Glyceraldehyde 3-phosphate <=> Glycerone phosphate (R01015, EC 5.3.1.1). Catalysed by triosephosphate isomerase (TIM): Mboo_1573.
6) D-Glyceraldehyde 3-phosphate <=> 3-Phospho-D-glyceroyl phosphate. D-Glyceraldehyde 3-phosphate + Orthophosphate + NAD+ <=> 3-Phospho-D-glyceroyl phosphate + NADH + H+ (R01061, EC 1.2.1.12, 1.2.1.59). Catalysed by glyceraldehyde 3-phosphate dehydrogenase (phosphorylating): Mboo_1283; glyceraldehyde-3-phosphate dehydrogenase (NAD(P)+) (phosphorylating): Mboo_2454. Alternatively: D-Glyceraldehyde 3-phosphate + Orthophosphate + NADP+ <=> 3-Phospho-D-glyceroyl phosphate + NADPH + H+ (R01063, EC 1.2.1.59). Catalysed by glyceraldehyde-3-phosphate dehydrogenase (NAD(P)+) (phosphorylating): Mboo_2454.
7) 3-Phospho-D-glyceroyl phosphate <=> 3-Phospho-D-glycerate. ATP + 3-Phospho-D-glycerate <=> ADP + 3-Phospho-D-glyceroyl phosphate (R01512, EC 2.7.2.3). Catalysed by phosphoglycerate kinase: Mboo_2342, Mboo_1540.
8) 3-Phospho-D-glycerate <=> 2-Phospho-D-glycerate. 2-Phospho-D-glycerate <=> 3-Phospho-D-glycerate (R01518, EC 5.4.2.11, 5.4.2.12). Catalysed by 2,3-bisphosphoglycerate-dependent phosphoglycerate mutase: Mboo_1450; 2,3-bisphosphoglycerate-independent phosphoglycerate mutase: Mboo_0678.
9) 2-Phospho-D-glycerate <=> Phosphoenolpyruvate. 2-Phospho-D-glycerate <=> Phosphoenolpyruvate + H2O (R00658, EC 4.2.1.11). Catalysed by enolase 1/2/3: Mboo_2216.
10) Phosphoenolpyruvate => Pyruvate. Reaction R00200. No gene is listed for this step.

Further reactions:
* D-Fructose 1,6-bisphosphate => D-Fructose 6-phosphate. D-Fructose 1,6-bisphosphate + H2O <=> D-Fructose 6-phosphate + Orthophosphate (R00762, EC 3.1.3.11). Catalysed by fructose 1,6-bisphosphate aldolase/phosphatase: Mboo_1612; fructose-1,6-bisphosphatase I: Mboo_1610.
* Pyruvate <=> Acetyl-CoA. 2 Reduced ferredoxin + Acetyl-CoA + CO2 + 2 H+ <=> 2 Oxidized ferredoxin + Pyruvate + CoA (R01196, EC 1.2.7.1, 1.2.7.11). Catalysed by pyruvate ferredoxin oxidoreductase alpha subunit: Mboo_0673, Mboo_0171, Mboo_0204; pyruvate ferredoxin oxidoreductase beta subunit: Mboo_0672, Mboo_0170, Mboo_0205; pyruvate ferredoxin oxidoreductase delta subunit: Mboo_0173, Mboo_0202, Mboo_0674; pyruvate ferredoxin oxidoreductase gamma subunit: Mboo_0675, Mboo_0203, Mboo_0172; 2-oxoglutarate/2-oxoacid ferredoxin oxidoreductase subunit alpha: Mboo_2091, Mboo_0730; 2-oxoglutarate/2-oxoacid ferredoxin oxidoreductase subunit beta: Mboo_2090, Mboo_0729.
* Enzyme N6-(dihydrolipoyl)lysine <=> Enzyme N6-(lipoyl)lysine. Enzyme N6-(dihydrolipoyl)lysine + NAD+ <=> Enzyme N6-(lipoyl)lysine + NADH + H+ (R07618, EC 1.8.1.4). Catalysed by dihydrolipoyl dehydrogenase: Mboo_2329.
* beta-D-Glucose <=> beta-D-Glucose 6-phosphate. beta-D-Glucose + ADP <=> beta-D-Glucose 6-phosphate + AMP (R09086, EC 2.7.1.147). Catalysed by ADP-dependent phosphofructokinase/glucokinase: Mboo_1525.
* alpha-D-Glucose 6-phosphate <=> beta-D-Glucose 6-phosphate (R02739, EC 5.3.1.9). Catalysed by glucose-6-phosphate isomerase, archaeal: Mboo_2325.
* alpha-D-Glucose 6-phosphate <=> beta-D-Fructose 6-phosphate (R02740, EC 5.3.1.9). Catalysed by glucose-6-phosphate isomerase, archaeal: Mboo_2325.
* D-Fructose 6-phosphate <=> D-Fructose 1,6-bisphosphate. Diphosphate + D-Fructose 6-phosphate <=> Orthophosphate + D-Fructose 1,6-bisphosphate (R00764, EC 2.7.1.90). Catalysed by ATP-dependent phosphofructokinase / diphosphate-dependent phosphofructokinase: Mboo_1941.
* Pyruvate <=> Phosphoenolpyruvate. ATP + Pyruvate + H2O <=> AMP + Phosphoenolpyruvate + Orthophosphate (R00199, EC 2.7.9.2). Catalysed by pyruvate, water dikinase: Mboo_0034, Mboo_2165.
* Acetate => Acetyl-CoA. ATP + Acetate + CoA <=> AMP + Diphosphate + Acetyl-CoA (R00235, EC 6.2.1.1). Catalysed by acetyl-CoA synthetase: Mboo_0915, Mboo_1681, Mboo_1682, Mboo_0066.
* D-Glucose 1-phosphate <=> alpha-D-Glucose 6-phosphate (R00959, EC 5.4.2.2). Catalysed by phosphomannomutase / phosphoglucomutase: Mboo_0714.

Compounds on the reference map, across all species:
Pyruvate; Acetyl-CoA; D-Glucose; Acetate; Oxaloacetate; Thiamin diphosphate; Phosphoenolpyruvate; Acetaldehyde; D-Fructose 6-phosphate; D-Glucose 1-phosphate; Glycerone phosphate; D-Glyceraldehyde 3-phosphate; (S)-Lactate; 3-Phospho-D-glycerate; beta-D-Glucose; 3-Phospho-D-glyceroyl phosphate; alpha-D-Glucose; D-Fructose 1,6-bisphosphate; Ethanol; 2-Phospho-D-glycerate; alpha-D-Glucose 6-phosphate; 2,3-Bisphospho-D-glycerate; beta-D-Glucose 6-phosphate; Salicin; 2-(alpha-Hydroxyethyl)thiamine diphosphate; Arbutin; Arbutin 6-phosphate; Salicin 6-phosphate; Enzyme N6-(lipoyl)lysine; Enzyme N6-(dihydrolipoyl)lysine; [Dihydrolipoyllysine-residue acetyltransferase] S-acetyldihydrolipoyllysine

Name of this pathway: Glycolysis / Gluconeogenesis - Methanoregula boonei
KEGG pathway mbn00010
Class: Metabolism > Carbohydrate metabolism

Glycolysis is the process of converting glucose into pyruvate and generating small amounts of ATP (energy) and NADH (reducing power). It is a central pathway that produces important precursor metabolites: six-carbon compounds of glucose-6P and fructose-6P and three-carbon compounds of glycerone-P, glyceraldehyde-3P, glycerate-3P, phosphoenolpyruvate, and pyruvate. Acetyl-CoA, another important precursor metabolite, is produced by oxidative decarboxylation of pyruvate. When the enzyme genes of this pathway are examined in completely sequenced genomes, the reaction steps of three-carbon compounds from glycerone-P to pyruvate form a conserved core module, which is found in almost all organisms and which sometimes contains operon structures in bacterial genomes. Gluconeogenesis is a synthesis pathway of glucose from noncarbohydrate precursors. It is essentially a reversal of glycolysis with minor variations of alternative paths.

Modules complete in this genome:
* Pyruvate oxidation, pyruvate => acetyl-CoA (M00307)

Related pathways:
* Citrate cycle (TCA cycle); Pentose phosphate pathway; Starch and sucrose metabolism; Pyruvate metabolism; Propanoate metabolism; Carbon fixation by Calvin cycle
